Tricarboxylic acid cycle in Pustulibacterium marinum

Class: Carbohydrate metabolism. Proteins placed by automatic annotation (unreviewed entries).

Sub-pathway: (S)-malate from fumarate
Step 1 of 1: fumarate hydratase (EC 4.2.1.2). Genes: fumC (SAMN05216480_11579, A0A1I7IEM7)
  (S)-malate = fumarate + H2O [RHEA:12460]

Sub-pathway: oxaloacetate from (S)-malate (quinone route)
Step 1 of 1: malate dehydrogenase (quinone) (EC 1.1.5.4). Genes: mqo (SAMN05216480_10167, A0A1I7ET54)
  (S)-malate + a quinone = a quinol + oxaloacetate [RHEA:46012]

Sub-pathway: isocitrate from oxaloacetate
Step 1 of 2: citrate synthase (unknown stereospecificity) (EC 2.3.3.16); citrate (Si)-synthase (EC 2.3.3.1). Genes: SAMN05216480_101709 (A0A1I7F7G6)
  oxaloacetate + acetyl-CoA + H2O = citrate + CoA + H(+) [RHEA:16845]
Step 2 of 2: aconitate hydratase (EC 4.2.1.3). Genes: SAMN05216480_102140 (A0A1I7FR37)
  citrate = D-threo-isocitrate [RHEA:10336]

Sub-pathway: succinate from succinyl-CoA (ligase route)
Step 1 of 1: succinate--CoA ligase (ADP-forming) (EC 6.2.1.5); succinate--CoA ligase (GDP-forming) (EC 6.2.1.4). Genes: sucC (SAMN05216480_102104, A0A1I7FPS1), sucD (SAMN05216480_11636, A0A1I7IGW7)
  succinate + ATP + CoA = succinyl-CoA + ADP + phosphate [RHEA:17661]
  GTP + succinate + CoA = succinyl-CoA + GDP + phosphate [RHEA:22120]
